L-methionine biosynthesis via salvage pathway in Nocardia brasiliensis ATCC 700358

Class: Amino-acid biosynthesis. Proteins placed by automatic annotation (unreviewed entries).

Sub-pathway: S-methyl-5-thio-alpha-D-ribose 1-phosphate from S-methyl-5'-thioadenosine (phosphorylase route)
Step 1 of 1: S-methyl-5'-thioadenosine phosphorylase (EC 2.4.2.28). Genes: mtnP (O3I_004800, K0EHZ3), mtnP (O3I_021615, K0EXU4)
  S-methyl-5'-thioadenosine + phosphate = 5-(methylsulfanyl)-alpha-D-ribose 1-phosphate + adenine [RHEA:11852]

Sub-pathway: L-methionine from S-methyl-5-thio-alpha-D-ribose 1-phosphate
Step 1 of 6: S-methyl-5-thioribose-1-phosphate isomerase (EC 5.3.1.23). Genes: mtnA (O3I_021625, K0EZ22), mtnA (O3I_034710, K0FBP0)
  5-(methylsulfanyl)-alpha-D-ribose 1-phosphate = 5-(methylsulfanyl)-D-ribulose 1-phosphate [RHEA:19989]
Step 3 of 6: acireductone synthase (EC 3.1.3.77). Genes: mtnC (O3I_034720, K0EYD8)
  5-methylsulfanyl-2,3-dioxopentyl phosphate + H2O = 1,2-dihydroxy-5-(methylsulfanyl)pent-1-en-3-one + phosphate [RHEA:21700]
Step 5 of 6: acireductone dioxygenase (Ni(2+)-requiring) (EC 1.13.11.53); acireductone dioxygenase (Fe(2+)-requiring) (EC 1.13.11.54). Genes: mtnD (O3I_034715, K0F5C8)
  1,2-dihydroxy-5-(methylsulfanyl)pent-1-en-3-one + O2 = 3-(methylsulfanyl)propanoate + CO + formate + 2 H(+) [RHEA:14161]
  1,2-dihydroxy-5-(methylsulfanyl)pent-1-en-3-one + O2 = 4-methylsulfanyl-2-oxobutanoate + formate + 2 H(+) [RHEA:24504]
